A KEGG organism pathway
Organism: Rhagoletis zephyria (snowberry fruit fly) (Eukaryotes > Animals > Insects > Diptera)
Derived from the reference map by orthology, which does not show that the pathway is active here.

Interactions and regulation (reference wiring, genes placed by orthology)
  Key: -> activation, -| inhibition, => induced expression, =| repressed expression, --- binding, -+- dissociation, ..> indirect effect, -/- lost interaction, ... state change.
  Col4a1/vkg/LOC108375973 -> mys group (mys, 108381782 [ITGB1], LOC108377735, 108378834 [ITGB1], LOC108363619, LOC108375790)
  LanB2 group (LanB2, LanB1, wb, LanA, 108377777 [LAMB1]) -> mys group
  Col4a1/vkg/LOC108375973 -> mys group
  LanB2 group -> mys group
  LanB2 group -> mys group
  108372918 [THBS2S]/108355635 [THBS2S] -> mys group
  Col4a1/vkg/LOC108375973 -> mys group
  Col4a1/vkg/LOC108375973 -> mys group
  LanB2 group -> mys group
  LanB2 group -> LOC108383169
  Col4a1/vkg/LOC108375973 -> mys group
  Col4a1/vkg/LOC108375973 -> mys group
  LanB2 group -> mys group
  LanB2 group -> Dg
  LanB2 group -> mys group

Genes
  LOC108375973 (108375973): collagen alpha-1(I) chain-like [K19719]
  Col4a1 (108366151): collagen alpha-1(IV) chain isoform X1 [K06237]
  vkg (108366152): collagen alpha-1(IV) chain isoform X1 [K06237]
  wb (108368922): laminin subunit alpha-2 [K05637]
  LanA (108376397): laminin subunit alpha-like isoform X1 [K06240]
  108377777: LOW QUALITY PROTEIN: laminin subunit beta-1-like [K05636]
  LanB1 (108371475): laminin subunit beta-1 [K05636]
  LanB2 (108368262): laminin subunit gamma-1 isoform X1 [K05635]
  108372918: cartilage oligomeric matrix protein-like [K04659]
  108355635: cartilage oligomeric matrix protein-like [K04659]
  Hml (108375027): hemocytin [K03900]
  108381782: integrin beta-1-A-like [K05719]
  mys (108368010): integrin beta-PS isoform X1 [K05719]
  LOC108377735 (108377735): integrin beta-PS-like isoform X1 [K05719]
  108378834: integrin beta-PS-like [K05719]
  LOC108363619 (108363619): integrin beta-PS-like [K05719]
  LOC108375790 (108375790): integrin beta-PS-like [K05719]
  LOC108383169 (108383169): synaptic vesicle glycoprotein 2B [K06258]
  Dg (108360124): uncharacterized protein LOC108360124 isoform X1 [K06265]

Name of this pathway: ECM-receptor interaction - Rhagoletis zephyria (snowberry fruit fly)
KEGG pathway rze04512
Class: Environmental Information Processing > Signaling molecules and interaction
